Asap1
Organism: Mus musculus (translated from human by orthology)
Evidence: text mining, prediction, high-throughput screens or automatic expansion of pathway diagrams; not curated as such by hand
Identifier: Q9QWY8
Protein name: Arf-GAP with SH3 domain, ANK repeat and PH domain-containing protein 1

Text-mined or predicted regulation:
1. Ar (Androgen receptor) regulates transcription of Asap1 [HTRIdb, ReMap, DoRothEA confidence D; PMID 20610535]
2. Transcription factors without a cited paper, each regulates transcription of Asap1: Adnp, Ascl1, Atf1, Atf2, Atf3, Atf7, Bach2, Batf, Bcl11a, Bcl6, Bhlhe40, Bmal1, Cebpb, Cebpg, Clock, Creb1, Crem, E2f7, Ebf1, Elf3, Esrra, Fosl1, Fosl2, Foxa2, Foxk2, Foxm1, Foxo1, Foxp1, Gabpa, Gata1, Gm28047, Grhl2, Gtf2b, Hmbox1, Hnf4g, Hoxa9, Ikzf1, Irf1, Irf4, Jun, Junb, Jund, Kdm5b, Klf4, Klf9, Lhx2, Lyl1, Maf, Mafb, Maff, Mafg, Mafk, Max, Meis1, Meis2, Mxi1, Myb, Myc, Mycn, Myod1, Nanog, Ncoa2, Nfe2, Nfe2l2, Nfic, Nfkb2, Nme2, Nr1h2, Nr3c1, Nr4a1, Onecut1, Pax5, Pax6, Pbx2, Pdx1, Pgr, Pknox1, Pou4f2, Pou5f1, Prox1, Rela, Rfx5, Runx2, Runx3, Rxra, Setdb1, Six2, Smad1, Smad3, Snai2, Sox10, Sox11, Sox6, Sp1, Spib, Stat5a, Tbx21, Tcf12, Tcf3, Tead4, Terf2, Tfap4, Tp63, Tp73, Twist1, Usf1, Vdr, Yy1, Zc3h8, Zfp273, Zfp384, Zfp457, Zfp58, Zfp595, Zfp708, Zfp738, Zfp85, Zkscan1, Znf143, Znf318, Znf728, Znf750 [ReMap, DoRothEA confidence D]; Ahr, Erg [ARACNe-GTEx, HOCOMOCO, ReMap, DoRothEA confidence B]; Arnt, Epas1, Tal1 [HOCOMOCO, ReMap, DoRothEA confidence C]; Bach1, Cebpa, Ctcf, Esr1, Fos, Foxa1, Gata3, Mitf, Runx1, Sox2, Spi1, Stat1, Tfap2c, Tp53, Znf263 [PAZAR, ReMap, DoRothEA confidence B]; E2f1, Egr1, Hnf4a, Prdm14 [PAZAR, DoRothEA confidence D]; Elf1, Fli1, Hif1a, Klf6, Mef2a, Ncoa1, Ncoa3, Nr2f2, Rbpj, Stat5b, Zeb2 [ARACNe-GTEx, ReMap, DoRothEA confidence C]; Ets1 [ARACNe-GTEx, HOCOMOCO, PAZAR, ReMap, DoRothEA confidence A]; Gata2 [HOCOMOCO, PAZAR, ReMap, DoRothEA confidence B]; Tcf7l2 [JASPAR, ReMap, DoRothEA confidence C]
3. Phosphorylation at Tyr782 by Src [REACH, Sparser; PMID 24957964]